MID2: predicted functional interactions
Reactome functional interaction network. Organism: Homo sapiens.

- MID2 has a predicted functional interaction (classifier score) with MID1 (0.95), TRIM41 (0.91).